# Solute transport > carrier-mediated transport > CPA superfamily > CPA-1 family > proton:cation antiporter (NHX)

Organism: Arabidopsis thaliana
Source: MapMan bin assignment (PLAZA 5.0)

Genes assigned to this bin (6):
NHX1, NHX6, NHX2, NHX5, NHX4, NHX3

Identifier: 24.2.8.1.1
Parent bin: Solute transport > carrier-mediated transport > CPA superfamily > CPA-1 family
